One subsystem of EMBL GEMs Rhodococcus triatomae BKS 15 14, a genome-scale metabolic model of Rhodococcus triatomae BKS 15 14: 5 reactions and 7 genes.
The model file names no subsystems; reactions are grouped by the subsystem or pathway that their identifiers have in BiGG, VMH, KEGG or MetaCyc, so a group may be only a fragment of its pathway.

1. Alanine racemase, EC 5.1.1.1
   L-Alanine ⇌ D-Alanine  (cytosol)
   Genes: WP_007535239.1

2. L-alanine transaminase, EC 2.6.1.2
   2-Oxoglutarate + L-Alanine ⇌ L-Glutamate + Pyruvate  (cytosol)
   Genes: WP_007532583.1

3. Aspartate transaminase, EC 2.6.1.1
   2-Oxoglutarate + L-Aspartate ⇌ L-Glutamate + Oxaloacetate  (cytosol)
   Genes: WP_007536283.1 or WP_007538100.1 or WP_043806895.1

4. Asparagine synthase (glutamine-hydrolysing), EC 6.3.5.4
   L-Aspartate + ATP + L-Glutamine + H2O → AMP + L-Asparagine + L-Glutamate + H+ + Diphosphate  (cytosol)
   Genes: WP_007531096.1

5. L-aspartate oxidase, EC 1.4.3.2
   L-Aspartate + H2O + O2 → Hydrogen peroxide + Ammonium + Oxaloacetate  (cytosol)
   Genes: WP_007531311.1

Subsystem: Alanine and Aspartate Metabolism